Pathway: Teichoic acid biosynthesis - Mycobacterium haemophilum
KEGG pathway mhad00552
Organism: Mycobacterium haemophilum (Prokaryotes > Bacteria > Actinomycetota > Mycobacterium)
Projected from a reference pathway through KEGG orthologs, so not all of it need apply to this organism.
Class: Metabolism > Glycan biosynthesis and metabolism

Teichoic acids (TAs) are a class of cell surface glycopolymers found in the cell wall of Gram-positive bacteria. They are anionic polymers consisting of glycerol phosphate (GroP) or ribitol phosphate (RboP) repeat units linked by phosphodiester bonds. There are two types of teichoic acids: wall teichoic acid (WTA), which is attached to peptidoglycan by a disaccharide linkage unit, and lipoteichoic acid (LTA), which is attached to the plasma membrane by the Glc-DAG anchor. The repat units of both WTA and LTA may further be modified by glycosyl residues and/or D-alanine esters, generating structural variations.

Reactions:
  di-trans,poly-cis-Undecaprenyl diphosphate => di-trans,poly-cis-Undecaprenyl phosphate. di-trans,poly-cis-Undecaprenyl diphosphate + H2O <=> di-trans,poly-cis-Undecaprenyl phosphate + Orthophosphate (R05627, EC 3.6.1.27). Catalysed by undecaprenyl-diphosphatase: B586_10515.
  UDP-N-acetyl-D-glucosamine + di-trans,poly-cis-Undecaprenyl phosphate => N-Acetyl-alpha-D-glucosaminyl-diphospho-ditrans,octacis-undecaprenol. UDP-N-acetyl-D-glucosamine + di-trans,poly-cis-Undecaprenyl phosphate <=> N-Acetyl-alpha-D-glucosaminyl-diphospho-ditrans,octacis-undecaprenol + UMP (R12859, EC 2.7.8.33). Catalysed by UDP-GlcNAc:undecaprenyl-phosphate/decaprenyl-phosphate GlcNAc-1-phosphate transferase: B586_08130.

Compounds on the reference map, across all species:
UDP-N-acetyl-alpha-D-glucosamine; Choline; D-Alanine; CDP-choline; Phosphatidylglycerol; CDP-glycerol; Choline phosphate; 1,2-Diacyl-sn-glycerol; CDP-ribitol; di-trans,poly-cis-Undecaprenyl diphosphate; UDP-2-acetamido-4-dehydro-2,6-dideoxyglucose; di-trans,poly-cis-Undecaprenyl phosphate; N-Acetyl-beta-D-mannosaminyl-(1->4)-N-acetyl-alpha-D-glucosaminyl-diphospho-ditrans,octacis-undecaprenol; UDP-D-glucose; UDP-D-galactose; UDP-N-acetyl-D-glucosamine; UDP-N-acetyl-D-galactosamine; UDP-N-acetyl-D-mannosamine; beta-GlcNAc-P-undecaprenol; N-Acetyl-alpha-D-glucosaminyl-diphospho-ditrans,octacis-undecaprenol; 4-O-[(2R)-1-Glycerophospho]-N-acetyl-beta-D-mannosaminyl-(1->4)-N-acetyl-alpha-D-glucosaminyl-diphospho-ditrans,octacis-undecaprenol; PolyGroP-WTA; alpha-Glycosylated WTA; Und-PP-GlcNAc-ManNAc-GroP-RboP; PolyRboP-WTA; beta-Glycosylated WTA; (Ala)1 (Glc)1 (GlcNAc)1 (Gro)1 (ManNAc)1 (Rib-ol)2 (*)1 (P)3 (PP-Und)1; (GlcNAc)1 (Gro)2 (ManNAc)1 (P)2 (PP-Und)1; (GlcNAc)1 (Gro)2 (ManNAc)1 (Rib-ol)1 (*)1 (P)3 (PP-Und)1; alpha-O-GlcNAcylated WTA; (Ala)1 (GlcNAc)2 (Gro)2 (ManNAc)1 (Rib-ol)1 (*)1 (P)3 (PP-Und)1; beta-O-GlcNAcylated WTA; (Ala)1 (GlcNAc)2 (Gro)2 (ManNAc)1 (Rib-ol)1 (*)1 (P)3 (PP-Und)1; (GlcNAc)2 (Gro)2 (ManNAc)1 (Rib-ol)1 (*)1 (P)3 (PP-Und)1; (Ala)1 (GlcNAc)2 (Gro)2 (ManNAc)1 (Rib-ol)1 (*)1 (P)3 (PP-Und)1; (Ala)1 (Glc)1 (GlcNAc)1 (Gro)2 (ManNAc)1 (*)1 (P)2 (PP-Und)1; beta-Glc-DAG; Glc2-DAG; GroP-Glc2DAG; Polyglycerolphosphate lipoteichoic acid; (DAG)1 (Glc)2 (GlcNAc)1 (Gro)2 (*)1 (P)2; (Ala)1 (DAG)1 (Glc)2 (GlcNAc)1 (Gro)2 (*)1 (P)2; alpha-Glc-DAG; GalGlc-DAG; GroP-Gal-Glc-DAG; Polyglycerolphosphate lipoteichoic acid; Und-P-Gal; (DAG)1 (Gal)2 (Glc)1 (Gro)2 (*)1 (P)2; (Ala)1 (DAG)1 (Gal)2 (Glc)1 (Gro)2 (*)1 (P)2; UDP-AATGal; (FucNAc4N)1 (PP-Und)1; (FucNAc4N)1 (Glc)1 (PP-Und)1; (FucNAc4N)1 (Glc)1 (Rib-ol)1 (P)1 (PP-Und)1; (FucNAc4N)1 (GalNAc)1 (Glc)1 (Rib-ol)1 (P)1 (PP-Und)1; (FucNAc4N)1 (GalNAc)2 (Glc)1 (Rib-ol)1 (P)1 (PP-Und)1; (Cho)1 (FucNAc4N)1 (GalNAc)2 (Glc)1 (Rib-ol)1 (P)2 (PP-Und)1; (Cho)2 (FucNAc4N)1 (GalNAc)2 (Glc)1 (Rib-ol)1 (P)3 (PP-Und)1; (Cho)4 (FucNAc4N)2 (GalNAc)4 (Glc)2 (Rib-ol)2 (*)1 (P)6 (PP-Und)1; (Cho)4 (DAG)1 (FucNAc4N)2 (GalNAc)4 (Glc)3 (Rib-ol)2 (*)1 (P)6

Related pathways:
  Glycerolipid metabolism; Terpenoid backbone biosynthesis
